Nucleotide Salvage Pathway in Mailhella massiliensis Marseille P3199
Subsystem of EMBL GEMs Mailhella massiliensis Marseille P3199, a genome-scale metabolic model of Mailhella massiliensis Marseille P3199. It holds 81 reactions and 40 genes.
The model file names no subsystems; reactions are grouped by the subsystem or pathway that their identifiers have in BiGG, VMH, KEGG or MetaCyc, so a group may be only a fragment of its pathway.

- Adenine + H+ + H2O → Hypoxanthine + Ammonium in the cytosol. Adenine deaminase (EC 3.5.4.2), encoded by WP_077071902.1.
- Hypoxanthine + 5-Phospho-alpha-D-ribose 1-diphosphate → IMP + Diphosphate in the cytosol. Hypoxanthine phosphoribosyltransferase (Hypoxanthine) (EC 2.4.2.8), encoded by WP_077072672.1 or WP_077072703.1.
- H2O + IMP → Inosine + Phosphate in the cytosol. 5'-nucleotidase (IMP) (EC 3.1.3.5), encoded by WP_083717592.1.
- H2O + Inosine → Hypoxanthine + D-Ribose in the cytosol. Inosine hydrolase (EC 3.2.2.8), no gene assigned.
- Deoxyinosine + Phosphate ⇌ 2-Deoxy-D-ribose 1-phosphate + Hypoxanthine in the cytosol. Purine-nucleoside phosphorylase (Deoxyinosine) (EC 2.4.2.4), no gene assigned.
- Deoxyuridine + Phosphate ⇌ 2-Deoxy-D-ribose 1-phosphate + Uracil in the cytosol. Deoxyuridine phosphorylase (EC 2.4.2.4), no gene assigned.
- 5-Phospho-alpha-D-ribose 1-diphosphate + Uracil → Diphosphate + UMP in the cytosol. Uracil phosphoribosyltransferase (EC 2.4.2.9), encoded by WP_077071724.1.
- H2O + UMP → Phosphate + Uridine in the cytosol. 5'-nucleotidase (UMP) (EC 3.1.3.5), encoded by WP_077071418.1 or WP_083717592.1.
- ATP + UMP ⇌ ADP + UDP in the cytosol. UMP kinase (EC 2.7.4.4), encoded by WP_077073029.1 or WP_077073063.1 or WP_083717110.1.
- AMP + ATP ⇌ 2 ADP in the cytosol. Adenylate kinase (EC 2.7.4.3), encoded by WP_077073524.1.
- AMP + GTP ⇌ ADP + GDP in the cytosol. Adentylate kinase (GTP) (EC 2.7.4.4), encoded by WP_077072332.1 or WP_077073524.1.
- ATP → CAMP + Diphosphate in the cytosol. Adenylate cyclase (EC 4.6.1.1), no gene assigned.
- CAMP + H2O → AMP + H+ in the cytosol. 3',5'-cyclic-nucleotide phosphodiesterase (EC 3.1.4.53), encoded by WP_077071820.1 or WP_077073257.1.
- Adenine + 5-Phospho-alpha-D-ribose 1-diphosphate → AMP + Diphosphate in the cytosol. Adenine phosphoribosyltransferase (EC 2.4.2.8), encoded by WP_077072672.1.
- 2 ATP + H+ → P1,P4-Bis(5'-adenosyl) tetraphosphate + Diphosphate in the cytosol. Ap4A synthetase (EC 2.7.7), encoded by WP_077074079.1.
- P1,P4-Bis(5'-adenosyl) tetraphosphate + H2O → 2 ADP + 2 H+ in the cytosol. Ap4A hydrolase (EC 3.6.1.41), encoded by WP_077071401.1 or WP_083717158.1.
- ATP + H+ + H2O → ITP + Ammonium in the cytosol. ATP amine hydrolysis (spontaneous) (EC 3.5.4.18), spontaneous (no gene).
- AMP + ITP ⇌ ADP + IDP in the cytosol. Adentylate kinase (ITP), encoded by WP_077073524.1.
- H2O + ITP → H+ + IMP + Diphosphate in the cytosol. Nucleoside triphosphate pyrophosphorylase (itp) (EC 3.6.1.8), encoded by WP_077071585.1 or WP_077072545.1.
- Cytosine + H+ + H2O → Ammonium + Uracil in the cytosol. Cytosine deaminase (EC 3.5.4.1), encoded by WP_083717556.1.
- ATP + CMP ⇌ ADP + CDP in the cytosol. Cytidylate kinase (CMP) (EC 2.7.4.25), encoded by WP_077073029.1 or WP_077073063.1 or WP_083717110.1.
- ATP + CDP ⇌ ADP + CTP in the cytosol. Nucleoside-diphosphate kinase (ATP:CDP) (EC 2.7.4.6), encoded by WP_077073398.1 or WP_077073524.1.
- CTP + H2O → CMP + H+ + Diphosphate in the cytosol. Nucleoside triphosphate pyrophosphorylase (ctp) (EC 3.6.1.8), encoded by WP_077072545.1 or WP_077072645.1.
- CTP + Reduced thioredoxin → DCTP + H2O + Oxidized thioredoxin in the cytosol. Ribonucleoside triphosphate reductase  CTP (EC 1.17.4.2), encoded by WP_077073997.1.
- ATP + DCDP ⇌ ADP + DCTP in the cytosol. Nucleoside-diphosphate kinase (ATP:dCDP) (EC 2.7.4.6), encoded by WP_077073398.1 or WP_077073524.1.
- DCTP + H2O → DCMP + H+ + Diphosphate in the cytosol. Nucleoside triphosphate pyrophosphorylase (dctp) (EC 3.6.1.65), encoded by WP_077072545.1 or WP_077072645.1.
- ATP + DCMP ⇌ ADP + DCDP in the cytosol. Cytidylate kinase (dCMP) (EC 2.7.4.25), encoded by WP_077073029.1 or WP_077073063.1 or WP_083717110.1.
- DCMP + H2O → Deoxycytidine + Phosphate in the cytosol. 5'-nucleotidase (dCMP) (EC 3.1.3.89), encoded by WP_077071418.1 or WP_083717592.1.
- CDP + H+ + Phosphoenolpyruvate → CTP + Pyruvate in the cytosol. Pyruvate kinase(4) (EC 2.7.1.40), encoded by WP_077072753.1.
- CDP + Reduced thioredoxin → DCDP + H2O + Oxidized thioredoxin in the cytosol. Ribonucleoside-diphosphate reductase (CDP) (EC 1.17.4.1), encoded by WP_077073552.1.
- 2 GTP → 2 Diphosphate + Cyclic diguanosine monophosphate in the cytosol. Diguanylate cyclase, encoded by WP_077071237.1 or WP_077071820.1 or WP_077071934.1 or WP_077072034.1 or WP_077072082.1 or WP_077072083.1 or WP_077073257.1 or WP_077073562.1 or WP_083717095.1 or WP_083717370.1.
- GTP + H+ + H2O → Ammonium + XTP in the cytosol. GTP amine hydrolysis (spontaneous), spontaneous (no gene).
- H2O + XTP → H+ + Diphosphate + Xanthosine 5'-phosphate in the cytosol. Nucleoside triphosphate pyrophosphorylase (xtp) (EC 3.6.1.66), encoded by WP_077071585.1.
- H2O + Xanthosine 5'-phosphate → Phosphate + Xanthosine in the cytosol. 5'-nucleotidase (XMP) (EC 3.1.3.5), encoded by WP_077071418.1 or WP_083717592.1.
- H2O + Xanthosine → D-Ribose + Xanthine in the cytosol. Xanthosine hydrolase (EC 3.2.2.1), no gene assigned.
- 5-Phospho-alpha-D-ribose 1-diphosphate + Xanthine → Diphosphate + Xanthosine 5'-phosphate in the cytosol. Xanthine phosphoribosyltransferase (EC 2.4.2.8), encoded by WP_077072672.1 or WP_077072703.1.
- Guanine + 5-Phospho-alpha-D-ribose 1-diphosphate → GMP + Diphosphate in the cytosol. Guanine phosphoribosyltransferase (EC 2.4.2.8), encoded by WP_077072672.1 or WP_077072703.1.
- ATP + GMP ⇌ ADP + GDP in the cytosol. Guanylate kinase (GMP:ATP) (EC 2.7.4.8), encoded by WP_077072332.1.
- GMP + H2O → Guanosine + Phosphate in the cytosol. 5'-nucleotidase (GMP) (EC 3.1.3.5), encoded by WP_077071418.1 or WP_083717592.1.
- ATP + Guanosine → ADP + GMP + H+ in the cytosol. Guanosine kinase (EC 2.7.1.73), no gene assigned.
- H2O + 5-Phosphoguanylyl(3->5)guanosine → 2 GMP + H+ in the cytosol. Linear diguanylate phosphodiesterase, no gene assigned.
- ATP + GDP ⇌ ADP + GTP in the cytosol. Nucleoside-diphosphate kinase (ATP:GDP) (EC 2.7.4.6), encoded by WP_077073398.1 or WP_077073524.1.
- ATP + UDP ⇌ ADP + UTP in the cytosol. Nucleoside-diphosphate kinase (ATP:UDP) (EC 2.7.4.6), encoded by WP_077073398.1 or WP_077073524.1.
- H2O + UTP → H+ + Diphosphate + UMP in the cytosol. Nucleoside triphosphate pyrophosphorylase (utp) (EC 3.6.1.8), encoded by WP_077072545.1.
- Reduced thioredoxin + UTP → DUTP + H2O + Oxidized thioredoxin in the cytosol. Ribonucleoside triphosphate reductase  UTP (EC 1.17.4.2), encoded by WP_077073997.1.
- DUTP + H2O → DUMP + H+ + Diphosphate in the cytosol. DUTP diphosphatase (EC 3.6.1.23), encoded by WP_077073755.1.
- DUMP + H2O → Deoxyuridine + Phosphate in the cytosol. 5'-nucleotidase (dUMP) (EC 3.1.3.89), encoded by WP_077071418.1 or WP_083717592.1.
- ATP + Deoxyuridine → ADP + DUMP + H+ in the cytosol. Deoxyuridine kinase (ATP:Deoxyuridine) (EC 2.7.1.21), no gene assigned.
- DUMP + 5,10-Methylenetetrahydrofolate → 7,8-Dihydrofolate + DTMP in the cytosol. Thymidylate synthase (EC 2.1.1.45), encoded by WP_077071633.1 or WP_077074139.1.
- ATP + DTMP ⇌ ADP + DTDP in the cytosol. DTMP kinase (EC 2.7.4.9), encoded by WP_077073958.1.
- ATP + DTDP ⇌ ADP + DTTP in the cytosol. Nucleoside-diphosphate kinase (ATP:dTDP) (EC 2.7.4.6), encoded by WP_077073398.1 or WP_077073524.1.
- DTTP + H2O → DTMP + H+ + Diphosphate in the cytosol. Nucleoside triphosphate pyrophosphorylase (dttp) (EC 3.6.1.19), encoded by WP_077072545.1.
- DTMP + H2O → Phosphate + Thymidine in the cytosol. 5'-nucleotidase (dTMP) (EC 3.1.3.89), encoded by WP_077071418.1 or WP_083717592.1.
- ATP + Thymidine → ADP + DTMP + H+ in the cytosol. Thymidine kinase (ATP:thymidine) (EC 2.7.1.21), no gene assigned.
- ATP + DUMP ⇌ ADP + DUDP in the cytosol. Uridylate kinase (dUMP) (EC 2.7.4.9), encoded by WP_077073029.1 or WP_083717110.1.
- ATP + DUDP ⇌ ADP + DUTP in the cytosol. Nucleoside-diphosphate kinase (ATP:dUDP) (EC 2.7.4.6), encoded by WP_077073398.1 or WP_077073524.1.
- ATP + H+ + Nicotinate D-ribonucleotide ⇌ Deamino-NAD+ + Diphosphate in the cytosol. Nicotinate-nucleotide adenylyltransferase (EC 2.7.7.18), encoded by WP_077073294.1.
- CMP + H2O → Cytidine + Phosphate in the cytosol. 5'-nucleotidase (CMP) (EC 3.1.3.91), encoded by WP_077071418.1 or WP_083717592.1.
- AMP + H2O → Adenosine + Phosphate in the cytosol. 5'-nucleotidase (AMP) (EC 3.1.3.5), encoded by WP_077071418.1 or WP_083717592.1.
- Adenosine + ATP → ADP + AMP + H+ in the cytosol. Adenosine kinase (EC 2.7.1.74), encoded by WP_077071905.1 or WP_077073524.1.
- GTP + H2O → GMP + H+ + Diphosphate in the cytosol. Nucleoside triphosphate pyrophosphorylase (gtp) (EC 3.6.1.8), encoded by WP_077072545.1.
- ATP + H2O → AMP + H+ + Diphosphate in the cytosol. Nucleoside triphosphate pyrophosphorylase (atp) (EC 3.6.1.8), encoded by WP_077072545.1.
- H+ + Phosphoenolpyruvate + UDP → Pyruvate + UTP in the cytosol. Pyruvate kinase(2) (EC 2.7.1.40), encoded by WP_077072753.1.
- GDP + H+ + Phosphoenolpyruvate → GTP + Pyruvate in the cytosol. Pyruvate kinase(3) (EC 2.7.1.40), encoded by WP_077072753.1.
- ADP + Reduced thioredoxin → DADP + H2O + Oxidized thioredoxin in the cytosol. Ribonucleoside-diphosphate reductase (ADP) (EC 1.17.4.1), encoded by WP_077073552.1.
- ATP + DAMP ⇌ ADP + DADP in the cytosol. Deoxyadenylate kinase (EC 2.7.4.3), encoded by WP_077073524.1 or WP_083717308.1.
- ATP + DADP ⇌ ADP + DATP in the cytosol. Nucleoside-diphosphate kinase (ATP:dADP) (EC 2.7.4.6), encoded by WP_077073398.1 or WP_077073524.1.
- DATP + H+ + H2O → DITP + Ammonium in the cytosol. DATP amine hydrolysis (spontaneous), spontaneous (no gene).
- DITP + H2O → DIMP + H+ + Diphosphate in the cytosol. Nucleoside triphosphate pyrophosphorylase (ditp) (EC 3.6.1.66), encoded by WP_077071585.1 or WP_077072545.1.
- DIMP + H2O → Deoxyinosine + Phosphate in the cytosol. 5'-nucleotidase (dIMP), encoded by WP_083717592.1.
- DATP + H2O → DAMP + H+ + Diphosphate in the cytosol. Nucleoside triphosphate pyrophosphorylase (datp) (EC 3.6.1.19), encoded by WP_077072545.1.
- DAMP + H2O → Deoxyadenosine + Phosphate in the cytosol. 5'-nucleotidase (dAMP) (EC 3.1.3.89), encoded by WP_077071418.1 or WP_083717592.1.
- GDP + Reduced thioredoxin → DGDP + H2O + Oxidized thioredoxin in the cytosol. Ribonucleoside-diphosphate reductase (GDP) (EC 1.17.4.1), encoded by WP_077073552.1.
- ATP + DGMP ⇌ ADP + DGDP in the cytosol. Deoxyguanylate kinase (dGMP:ATP) (EC 2.7.4.8), encoded by WP_077072332.1.
- ATP + DGDP ⇌ ADP + DGTP in the cytosol. Nucleoside-diphosphate kinase (ATP:dGDP) (EC 2.7.4.6), encoded by WP_077073398.1 or WP_077073524.1.
- DGTP + H2O → DGMP + H+ + Diphosphate in the cytosol. Nucleoside triphosphate pyrophosphorylase (dgtp) (EC 3.6.1.19), encoded by WP_077072545.1.
- DGMP + H2O → Deoxyguanosine + Phosphate in the cytosol. 5'-nucleotidase (dGMP) (EC 3.1.3.89), encoded by WP_077071418.1 or WP_083717592.1.
- DGTP + H2O → Deoxyguanosine + Inorganic triphosphate in the cytosol. Nucleoside triphosphate tripolyhydrolase (EC 3.1.5.1), encoded by WP_077072871.1.
- Reduced thioredoxin + UDP → DUDP + H2O + Oxidized thioredoxin in the cytosol. Ribonucleoside-diphosphate reductase (UDP) (EC 1.17.4.1), encoded by WP_077073552.1.
- ATP + Reduced thioredoxin → DATP + H2O + Oxidized thioredoxin in the cytosol. Ribonucleoside triphosphate reductase  ATP (EC 1.17.4.2), encoded by WP_077073997.1.
- GTP + Reduced thioredoxin → DGTP + H2O + Oxidized thioredoxin in the cytosol. Ribonucleoside triphosphate reductase  GTP (EC 1.17.4.2), encoded by WP_077073997.1.

Genes: WP_077071902.1, WP_077073524.1, WP_077072332.1, WP_077071905.1, WP_077072672.1, WP_077071401.1, WP_083717158.1, WP_077074079.1, WP_083717556.1, WP_077073029.1, WP_077073063.1, WP_083717110.1, WP_083717308.1, WP_077071237.1, WP_077071820.1, WP_077071934.1, WP_077072034.1, WP_077072082.1, WP_077072083.1, WP_077073257.1, WP_077073562.1, WP_083717095.1, WP_083717370.1, WP_077073958.1, WP_077073755.1, WP_077072703.1, WP_077073398.1, WP_077073294.1, WP_077071418.1, WP_083717592.1, WP_077072545.1, WP_077071585.1, WP_077072645.1, WP_077072871.1, WP_077072753.1, WP_077073552.1, WP_077073997.1, WP_077071633.1, WP_077074139.1, WP_077071724.1